Organism: Sulfurirhabdus autotrophica. Proteins placed by automatic annotation (unreviewed entries).

Sub-pathway: D-glycero-alpha-D-manno-heptose 7-phosphate and D-glycero-beta-D-manno-heptose 7-phosphate from sedoheptulose 7-phosphate
Step 1 of 1: D-sedoheptulose-7-phosphate isomerase (EC 5.3.1.28). Genes: gmhA (EDC63_11774, A0A4R3XXP4)
  2 D-sedoheptulose 7-phosphate = D-glycero-alpha-D-manno-heptose 7-phosphate + D-glycero-beta-D-manno-heptose 7-phosphate [RHEA:27489]

Pathway: D-glycero-D-manno-heptose 7-phosphate biosynthesis (carbohydrate biosynthesis) in Sulfurirhabdus autotrophica.
